Hexose metabolism in Anaerobacillus alkalidiazotrophicus

Class: Carbohydrate metabolism. Proteins placed by automatic annotation (unreviewed entries).

Member: aldose 1-epimerase (EC 5.1.3.3). Genes: BKP45_01805 (A0A1S2MAD0)
  alpha-D-glucose = beta-D-glucose [RHEA:10264]
